Pathway: Metabolism of xenobiotics by cytochrome P450 - Buceros rhinoceros silvestris (rhinoceros hornbill)
KEGG pathway brhi00980
Organism: Buceros rhinoceros silvestris (rhinoceros hornbill) (Eukaryotes > Animals > Birds > other Telluraves)
Derived from the reference map by orthology, which does not show that the pathway is active here.
Class: Metabolism > Xenobiotics biodegradation and metabolism

Reactions:
* (1R,2S)-Naphthalene 1,2-oxide => (1R)-Hydroxy-(2R)-glutathionyl-1,2-dihydronaphthalene. (1R,2S)-Naphthalene 1,2-oxide + Glutathione <=> (1R)-Hydroxy-(2R)-glutathionyl-1,2-dihydronaphthalene (R07002, EC 2.5.1.18). Catalysed by glutathione S-transferase: MGST1 (104488200), 104488382, 104488494, 104493051, MGST2 (104493995), 104494985, 104494986, 104494987, 104495250, MGST3 (104496262), 104502311; prostaglandin-H2 D-isomerase / glutathione transferase: HPGDS (104501785); glutathione S-transferase kappa 1: GSTK1 (104498442).
* (1R,2S)-Naphthalene 1,2-oxide => 1,2-Dihydronaphthalene-1,2-diol. (1R,2S)-Naphthalene 1,2-oxide + H2O <=> 1,2-Dihydronaphthalene-1,2-diol (R07013, EC 3.3.2.9). Catalysed by microsomal epoxide hydrolase: EPHX1 (104491536).
* (1S,2R)-Naphthalene 1,2-oxide => (1R)-Glutathionyl-(2R)-hydroxy-1,2-dihydronaphthalene. (1S,2R)-Naphthalene 1,2-oxide + Glutathione <=> (1R)-Glutathionyl-(2R)-hydroxy-1,2-dihydronaphthalene (R07003, EC 2.5.1.18). Catalysed by glutathione S-transferase: MGST1, 104488382, 104488494, 104493051, MGST2, 104494985, 104494986, 104494987, 104495250, MGST3, 104502311; prostaglandin-H2 D-isomerase / glutathione transferase: HPGDS; glutathione S-transferase kappa 1: GSTK1.
* (1S,2R)-Naphthalene 1,2-oxide => (1S)-Hydroxy-(2S)-glutathionyl-1,2-dihydronaphthalene. (1S,2R)-Naphthalene 1,2-oxide + Glutathione <=> (1S)-Hydroxy-(2S)-glutathionyl-1,2-dihydronaphthalene (R07004, EC 2.5.1.18). Catalysed by glutathione S-transferase: MGST1, 104488382, 104488494, 104493051, MGST2, 104494985, 104494986, 104494987, 104495250, MGST3, 104502311; prostaglandin-H2 D-isomerase / glutathione transferase: HPGDS; glutathione S-transferase kappa 1: GSTK1.
* (1S,2R)-Naphthalene 1,2-oxide => 1,2-Dihydronaphthalene-1,2-diol. (1S,2R)-Naphthalene 1,2-oxide + H2O <=> 1,2-Dihydronaphthalene-1,2-diol (R07014, EC 3.3.2.9). Catalysed by microsomal epoxide hydrolase: EPHX1.
* 1-Nitronaphthalene-7,8-oxide => 1-Nitro-7-hydroxy-8-glutathionyl-7,8-dihydronaphthalene. 1-Nitronaphthalene-7,8-oxide + Glutathione <=> 1-Nitro-7-hydroxy-8-glutathionyl-7,8-dihydronaphthalene (R07023, EC 2.5.1.18). Catalysed by glutathione S-transferase: MGST1, 104488382, 104488494, 104493051, MGST2, 104494985, 104494986, 104494987, 104495250, MGST3, 104502311; prostaglandin-H2 D-isomerase / glutathione transferase: HPGDS; glutathione S-transferase kappa 1: GSTK1.
* 1-Nitronaphthalene-7,8-oxide => 1-Nitro-7-glutathionyl-8-hydroxy-7,8-dihydronaphthalene. 1-Nitronaphthalene-7,8-oxide + Glutathione <=> 1-Nitro-7-glutathionyl-8-hydroxy-7,8-dihydronaphthalene (R07024, EC 2.5.1.18). Catalysed by glutathione S-transferase: MGST1, 104488382, 104488494, 104493051, MGST2, 104494985, 104494986, 104494987, 104495250, MGST3, 104502311; prostaglandin-H2 D-isomerase / glutathione transferase: HPGDS; glutathione S-transferase kappa 1: GSTK1.
* 1-Nitronaphthalene-5,6-oxide => 1-Nitro-5-hydroxy-6-glutathionyl-5,6-dihydronaphthalene. 1-Nitronaphthalene-5,6-oxide + Glutathione <=> 1-Nitro-5-hydroxy-6-glutathionyl-5,6-dihydronaphthalene (R07025, EC 2.5.1.18). Catalysed by glutathione S-transferase: MGST1, 104488382, 104488494, 104493051, MGST2, 104494985, 104494986, 104494987, 104495250, MGST3, 104502311; prostaglandin-H2 D-isomerase / glutathione transferase: HPGDS; glutathione S-transferase kappa 1: GSTK1.
* 1-Nitronaphthalene-5,6-oxide => 1-Nitro-5-glutathionyl-6-hydroxy-5,6-dihydronaphthalene. 1-Nitronaphthalene-5,6-oxide + Glutathione <=> 1-Nitro-5-glutathionyl-6-hydroxy-5,6-dihydronaphthalene (R07026, EC 2.5.1.18). Catalysed by glutathione S-transferase: MGST1, 104488382, 104488494, 104493051, MGST2, 104494985, 104494986, 104494987, 104495250, MGST3, 104502311; prostaglandin-H2 D-isomerase / glutathione transferase: HPGDS; glutathione S-transferase kappa 1: GSTK1.
* 1-Nitronaphthalene-5,6-oxide => 1-Nitro-5,6-dihydroxy-dihydronaphthalene. 1-Nitronaphthalene-5,6-oxide + H2O <=> 1-Nitro-5,6-dihydroxy-dihydronaphthalene (R07027, EC 3.3.2.9). Catalysed by microsomal epoxide hydrolase: EPHX1.
* Bromobenzene-3,4-oxide => 3,4-Dihydro-3-hydroxy-4-S-glutathionyl bromobenzene. Bromobenzene-3,4-oxide + Glutathione <=> 3,4-Dihydro-3-hydroxy-4-S-glutathionyl bromobenzene (R07069, EC 2.5.1.18). Catalysed by glutathione S-transferase: MGST1, 104488382, 104488494, 104493051, MGST2, 104494985, 104494986, 104494987, 104495250, MGST3, 104502311; prostaglandin-H2 D-isomerase / glutathione transferase: HPGDS; glutathione S-transferase kappa 1: GSTK1.
* Bromobenzene-3,4-oxide => Bromobenzene-3,4-dihydrodiol. Bromobenzene-3,4-oxide + H2O <=> Bromobenzene-3,4-dihydrodiol (R07071, EC 3.3.2.9). Catalysed by microsomal epoxide hydrolase: EPHX1.
* Bromobenzene-2,3-oxide => 2,3-Dihydro-2-S-glutathionyl-3-hydroxy bromobenzene. Bromobenzene-2,3-oxide + Glutathione <=> 2,3-Dihydro-2-S-glutathionyl-3-hydroxy bromobenzene (R07070, EC 2.5.1.18). Catalysed by glutathione S-transferase: MGST1, 104488382, 104488494, 104493051, MGST2, 104494985, 104494986, 104494987, 104495250, MGST3, 104502311; prostaglandin-H2 D-isomerase / glutathione transferase: HPGDS; glutathione S-transferase kappa 1: GSTK1.
* Bromobenzene-2,3-oxide => Bromobenzene-2,3-dihydrodiol. Bromobenzene-2,3-oxide + H2O <=> Bromobenzene-2,3-dihydrodiol (R07072, EC 3.3.2.9). Catalysed by microsomal epoxide hydrolase: EPHX1.
* Benzo[a]pyrene-7,8-oxide => Benzo[a]pyrene-7,8-dihydrodiol. Benzo[a]pyrene-7,8-oxide + H2O <=> Benzo[a]pyrene-7,8-dihydrodiol (R07082, EC 3.3.2.9). Catalysed by microsomal epoxide hydrolase: EPHX1.
* Benzo[a]pyrene-7,8-dihydrodiol => 7,8-Dihydro-7-hydroxy-8-S-glutathionyl-benzo[a]pyrene. Benzo[a]pyrene-7,8-dihydrodiol + Glutathione <=> 7,8-Dihydro-7-hydroxy-8-S-glutathionyl-benzo[a]pyrene + H2O (R07084, EC 2.5.1.18). Catalysed by glutathione S-transferase: MGST1, 104488382, 104488494, 104493051, MGST2, 104494985, 104494986, 104494987, 104495250, MGST3, 104502311; prostaglandin-H2 D-isomerase / glutathione transferase: HPGDS; glutathione S-transferase kappa 1: GSTK1.
* Benzo[a]pyrene-4,5-oxide => 4,5-Dihydro-4-hydroxy-5-S-glutathionyl-benzo[a]pyrene. Benzo[a]pyrene-4,5-oxide + Glutathione <=> 4,5-Dihydro-4-hydroxy-5-S-glutathionyl-benzo[a]pyrene (R07083, EC 2.5.1.18). Catalysed by glutathione S-transferase: MGST1, 104488382, 104488494, 104493051, MGST2, 104494985, 104494986, 104494987, 104495250, MGST3, 104502311; prostaglandin-H2 D-isomerase / glutathione transferase: HPGDS; glutathione S-transferase kappa 1: GSTK1.
* 2,2-Dichloroacetaldehyde => S-(2,2-Dichloro-1-hydroxy)ethyl glutathione. 2,2-Dichloroacetaldehyde + Glutathione <=> S-(2,2-Dichloro-1-hydroxy)ethyl glutathione (R07091, EC 2.5.1.18). Catalysed by glutathione S-transferase: MGST1, 104488382, 104488494, 104493051, MGST2, 104494985, 104494986, 104494987, 104495250, MGST3, 104502311; prostaglandin-H2 D-isomerase / glutathione transferase: HPGDS; glutathione S-transferase kappa 1: GSTK1.
* 1,1-Dichloroethylene epoxide => 2-(S-Glutathionyl)acetyl chloride. 1,1-Dichloroethylene epoxide + Glutathione <=> 2-(S-Glutathionyl)acetyl chloride + Hydrochloric acid (R07092, EC 2.5.1.18). Catalysed by glutathione S-transferase: MGST1, 104488382, 104488494, 104493051, MGST2, 104494985, 104494986, 104494987, 104495250, MGST3, 104502311; prostaglandin-H2 D-isomerase / glutathione transferase: HPGDS; glutathione S-transferase kappa 1: GSTK1.
* 2-(S-Glutathionyl)acetyl chloride => 2-(S-Glutathionyl)acetyl glutathione. 2-(S-Glutathionyl)acetyl chloride + Glutathione <=> 2-(S-Glutathionyl)acetyl glutathione + Hydrochloric acid (R07094, EC 2.5.1.18). Catalysed by glutathione S-transferase: MGST1, 104488382, 104488494, 104493051, MGST2, 104494985, 104494986, 104494987, 104495250, MGST3, 104502311; prostaglandin-H2 D-isomerase / glutathione transferase: HPGDS; glutathione S-transferase kappa 1: GSTK1.
* Chloroacetyl chloride => S-(2-Chloroacetyl)glutathione. Chloroacetyl chloride + Glutathione <=> S-(2-Chloroacetyl)glutathione + Hydrochloric acid (R07093, EC 2.5.1.18). Catalysed by glutathione S-transferase: MGST1, 104488382, 104488494, 104493051, MGST2, 104494985, 104494986, 104494987, 104495250, MGST3, 104502311; prostaglandin-H2 D-isomerase / glutathione transferase: HPGDS; glutathione S-transferase kappa 1: GSTK1.
* Chloral hydrate => Trichloroacetate. Chloral hydrate + NAD+ <=> Trichloroacetate + NADH + H+ (R07104, EC 1.2.1.5). Catalysed by aldehyde dehydrogenase (NAD(P)+): 104489261.
* Chloral hydrate => Trichloroethanol. Chloral hydrate + NADH + H+ <=> Trichloroethanol + NAD+ + H2O (R07105, EC 1.1.1.1). Catalysed by S-(hydroxymethyl)glutathione dehydrogenase / alcohol dehydrogenase: ADH5 (104500931).
* Trichloroethanol <=> Trichloroethanol glucuronide. Trichloroethanol + UDP-glucuronate <=> Trichloroethanol glucuronide + UDP (R07106, EC 2.4.1.17). Catalysed by glucuronosyltransferase: 104489639, UGT1A1 (104496302), 104499975, 104499979, 104499981.
* Trichloroethene => S-(1,2-Dichlorovinyl)glutathione. Trichloroethene + Glutathione <=> S-(1,2-Dichlorovinyl)glutathione + Hydrochloric acid (R07100, EC 2.5.1.18). Catalysed by glutathione S-transferase: MGST1, 104488382, 104488494, 104493051, MGST2, 104494985, 104494986, 104494987, 104495250, MGST3, 104502311; prostaglandin-H2 D-isomerase / glutathione transferase: HPGDS; glutathione S-transferase kappa 1: GSTK1.
* 2-Bromoacetaldehyde => S-(Formylmethyl)glutathione. 2-Bromoacetaldehyde + Glutathione <=> S-(Formylmethyl)glutathione + Hydrobromic acid (R07116, EC 2.5.1.18). Catalysed by glutathione S-transferase: MGST1, 104488382, 104488494, 104493051, MGST2, 104494985, 104494986, 104494987, 104495250, MGST3, 104502311; prostaglandin-H2 D-isomerase / glutathione transferase: HPGDS; glutathione S-transferase kappa 1: GSTK1.
* 1,2-Dibromoethane => Glutathione episulfonium ion. 1,2-Dibromoethane + Glutathione + H+ <=> Glutathione episulfonium ion + 2 Hydrobromic acid (R07113, EC 2.5.1.18). Catalysed by glutathione S-transferase: MGST1, 104488382, 104488494, 104493051, MGST2, 104494985, 104494986, 104494987, 104495250, MGST3, 104502311; prostaglandin-H2 D-isomerase / glutathione transferase: HPGDS; glutathione S-transferase kappa 1: GSTK1.
* Aflatoxin B1-exo-8,9-epoxide => Aflatoxin B1exo-8,9-epoxide-GSH. Aflatoxin B1-exo-8,9-epoxide + Glutathione <=> Aflatoxin B1exo-8,9-epoxide-GSH (R09409, EC 2.5.1.18). Catalysed by glutathione S-transferase: MGST1, 104488382, 104488494, 104493051, MGST2, 104494985, 104494986, 104494987, 104495250, MGST3, 104502311; prostaglandin-H2 D-isomerase / glutathione transferase: HPGDS; glutathione S-transferase kappa 1: GSTK1.
* Aflatoxin B1-exo-8,9-epoxide => Aflatoxin B1 diol. Aflatoxin B1-exo-8,9-epoxide + H2O <=> Aflatoxin B1 diol (R09410, EC 3.3.2.9). Catalysed by microsomal epoxide hydrolase: EPHX1.
* Aflatoxin B1 dialdehyde <=> 1,2,3,4-Tetrahydro-alpha,7-dihydroxy-beta-(hydroxymethyl)-9-methoxy-3,4-dioxocyclopenta[c][1]benzopyran-6-propanal (R09412). Catalysed by aflatoxin B1 aldehyde reductase: 104493720.
* 1,2,3,4-Tetrahydro-alpha,7-dihydroxy-beta-(hydroxymethyl)-9-methoxy-3,4-dioxocyclopenta[c][1]benzopyran-6-propanal <=> 6-[2,3-Dihydroxy-1-(hydroxymethyl)propyl]-1,2-dihydro-7-hydroxy-9-methoxy-cyclopenta[c][1]benzopyran-3,4-dione (R09414). Catalysed by aflatoxin B1 aldehyde reductase: 104493720.
* Aflatoxin B1 dialdehyde <=> alpha-(1,2-Dihydroxyethyl)-1,2,3,4-tetrahydro-7-hydroxy-9-methoxy-3,4-dioxocyclopenta[c][1]benzopyran-6-acetaldehyde (R09413). Catalysed by aflatoxin B1 aldehyde reductase: 104493720.
* alpha-(1,2-Dihydroxyethyl)-1,2,3,4-tetrahydro-7-hydroxy-9-methoxy-3,4-dioxocyclopenta[c][1]benzopyran-6-acetaldehyde <=> 6-[2,3-Dihydroxy-1-(hydroxymethyl)propyl]-1,2-dihydro-7-hydroxy-9-methoxy-cyclopenta[c][1]benzopyran-3,4-dione (R09415). Catalysed by aflatoxin B1 aldehyde reductase: 104493720.
* 1a,11b-Dihydro-4,9-dimethylbenz[a]anthra[3,4-b]oxirene => trans-3,4-Dihydro-3,4-dihydroxy-7,12-dimethylbenz[a]anthracene. 1a,11b-Dihydro-4,9-dimethylbenz[a]anthra[3,4-b]oxirene + H2O <=> trans-3,4-Dihydro-3,4-dihydroxy-7,12-dimethylbenz[a]anthracene (R09417, EC 3.3.2.9). Catalysed by microsomal epoxide hydrolase: EPHX1.
* 4-(N-Nitrosomethylamino)-1-(3-pyridyl)-1-butanone => 4-(Methylnitrosamino)-1-(3-pyridyl)-1-butanol. 4-(N-Nitrosomethylamino)-1-(3-pyridyl)-1-butanone + NADPH + H+ <=> 4-(Methylnitrosamino)-1-(3-pyridyl)-1-butanol + NADP+ (R09420, EC 1.1.1.146, 1.1.1.184). Catalysed by carbonyl reductase 1: 104491315; corticosteroid 11-beta-dehydrogenase isozyme 1: 104494808, HSD11B1L (104496657), 104500184.
* Links 4-(Methylnitrosamino)-1-(3-pyridyl)-1-butanol and 4-(Methylnitrosamino)-1-(3-pyridyl)-1-butanol glucuronide. 4-(Methylnitrosamino)-1-(3-pyridyl)-1-butanol + UDP-glucuronate <=> 4-(Methylnitrosamino)-1-(3-pyridyl)-1-butanol glucuronide + UDP (R09426, EC 2.4.1.17). Catalysed by glucuronosyltransferase: 104489639, UGT1A1, 104499975, 104499979, 104499981.
* Links 4-(Methylnitrosamino)-1-(3-pyridyl)-1-butanol and NNAL-N-glucuronide. 4-(Methylnitrosamino)-1-(3-pyridyl)-1-butanol + UDP-glucuronate <=> NNAL-N-glucuronide + UDP (R09427, EC 2.4.1.17). Catalysed by glucuronosyltransferase: 104489639, UGT1A1, 104499975, 104499979, 104499981.
* 7,12-Dimethylbenz[a]anthracene 5,6-oxide => trans-5,6-Dihydro-5,6-dihydroxy-7,12-dimethylbenz[a]anthracene. 7,12-Dimethylbenz[a]anthracene 5,6-oxide + H2O <=> trans-5,6-Dihydro-5,6-dihydroxy-7,12-dimethylbenz[a]anthracene (R09443, EC 3.3.2.9). Catalysed by microsomal epoxide hydrolase: EPHX1.

Compounds on the reference map, across all species:
Nicotine; Naphthalene; 1,4-Naphthoquinone; Naphthalene-1,2-diol; 1,2-Dihydronaphthalene-1,2-diol; Chloroacetic acid; Trichloroethene; Aflatoxin B1; Chloral hydrate; Trichloroethanol; Benzo[a]pyrene; Bromobenzene; 1,2-Dibromoethane; TCE epoxide; Dichloroacetate; Trichloroacetate; Aflatoxin B1exo-8,9-epoxide-GSH; 2-Naphthol; 1-Naphthol; 1,1-Dichloroethylene; 1-Nitronaphthalene; 4-Bromophenol; 9-Hydroxybenzo[a]pyrene; 1,2-Naphthoquinone; 1,2-Dihydroxy-3,4-epoxy-1,2,3,4-tetrahydronaphthalene; 1,4-Dihydroxynaphthalene; (1R,2S)-Naphthalene 1,2-oxide; (1S,2R)-Naphthalene 1,2-oxide; 1-Nitrosonaphthalene; N-Hydroxy-1-aminonaphthalene; 1-Naphthylamine; (1R)-Hydroxy-(2R)-glutathionyl-1,2-dihydronaphthalene; (1S)-Hydroxy-(2S)-glutathionyl-1,2-dihydronaphthalene; (1R)-Glutathionyl-(2R)-hydroxy-1,2-dihydronaphthalene; (1R)-Hydroxy-(2R)-N-acetyl-L-cysteinyl-1,2-dihydronaphthalene; (1R)-N-Acetyl-L-cysteinyl-(2R)-hydroxy-1,2-dihydronaphthalene; (1S)-Hydroxy-(2S)-N-acetyl-L-cysteinyl-1,2-dihydronaphthalene; (1R,2R)-3-[(1,2-Dihydro-2-hydroxy-1-naphthalenyl)thio]-2-oxopropanoic acid; 1-Nitronaphthalene-5,6-oxide; 1-Nitro-5,6-dihydroxy-dihydronaphthalene; 1-Nitronaphthalene-7,8-oxide; 1-Nitro-7-hydroxy-8-glutathionyl-7,8-dihydronaphthalene; 1-Nitro-7-glutathionyl-8-hydroxy-7,8-dihydronaphthalene; 1-Nitro-5-hydroxy-6-glutathionyl-5,6-dihydronaphthalene; 1-Nitro-5-glutathionyl-6-hydroxy-5,6-dihydronaphthalene; Bromobenzene-3,4-oxide; Bromobenzene-2,3-oxide; 2-Bromophenol; Bromobenzene-2,3-dihydrodiol; 4-Bromocatechol; Bromobenzene-3,4-dihydrodiol; 4-Bromophenol-2,3-epoxide; 4-Bromo-3,5-cyclohexadiene-1,2-dione; 3,4-Dihydro-3-hydroxy-4-S-glutathionyl bromobenzene; 2,3-Dihydro-2-S-glutathionyl-3-hydroxy bromobenzene; Benzo[a]pyrene-9,10-oxide; Benzo[a]pyrene-7,8-oxide; Benzo[a]pyrene-4,5-oxide; Benzo[a]pyrene-7,8-dihydrodiol; Benzo[a]pyrene-7,8-dihydrodiol-9,10-oxide; 9-Hydroxybenzo[a]pyrene-4,5-oxide; 4,5-Dihydro-4-hydroxy-5-S-glutathionyl-benzo[a]pyrene; 7,8-Dihydro-7-hydroxy-8-S-glutathionyl-benzo[a]pyrene; 1,1-Dichloroethylene epoxide; 2,2-Dichloroacetaldehyde; Chloroacetyl chloride; 2,2-Dichloro-1,1-ethanediol; S-(2,2-Dichloro-1-hydroxy)ethyl glutathione; 2-S-Glutathionyl acetate; 2-(S-Glutathionyl)acetyl glutathione; S-(2-Chloroacetyl)glutathione; 2-(S-Glutathionyl)acetyl chloride; Chloral; Dichloroacetyl chloride; S-(1,2-Dichlorovinyl)glutathione; Trichloroethanol glucuronide; 2-Bromoacetaldehyde; S-(Formylmethyl)glutathione; Thiodiacetic acid; Thiodiacetic acid sulfoxide; Glutathione episulfonium ion; S-(2-Hydroxyethyl)glutathione; S-(2-Hydroxyethyl)-N-acetyl-L-cysteine; S-[2-(N7-Guanyl)ethyl]-N-acetyl-L-cysteine; 4-(N-Nitrosomethylamino)-1-(3-pyridyl)-1-butanone; Aflatoxin M1; 7,12-Dimethylbenz[a]anthracene; 1a,11b-Dihydro-4,9-dimethylbenz[a]anthra[3,4-b]oxirene; trans-3,4-Dihydro-3,4-dihydroxy-7,12-dimethylbenz[a]anthracene; (1aalpha,2beta,3alpha,11calpha)-1a,2,3,11c-Tetrahydro-6,11-dimethylbenzo[6,7]phenanthro[3,4-b]oxirene-2,3-diol; 7-Hydroxymethyl-12-methylbenz[a]anthracene; 7-Hydroxymethyl-12-methylbenz[a]anthracene sulfate; 4-[(Hydroxymethyl)nitrosoamino]-1-(3-pyridinyl)-1-butanone; 4-(Nitrosoamino)-1-(3-pyridinyl)-1-butanone; 4-Hydroxy-1-(3-pyridinyl)-1-butanone; 4-Hydroxy-4-(methylnitrosoamino)-1-(3-pyridinyl)-1-butanone; 4-Oxo-1-(3-pyridyl)-1-butanone; N-Nitrosomethanamine; 3-Succinoylpyridine; 4-(Methylnitrosamino)-1-(3-pyridyl)-1-butanol; 1-(Methylnitrosoamino)-4-(3-pyridinyl)-1,4-butanediol; 5-(3-Pyridyl)-2-hydroxytetrahydrofuran; gamma-Hydroxy-3-pyridinebutanoate; alpha-[3-[(Hydroxymethyl)nitrosoamino]propyl]-3-pyridinemethanol; alpha-[3-(Nitrosoamino)propyl]-3-pyridinemethanol; 1-(3-Pyridinyl)-1,4-butanediol; Aflatoxin Q1; Aflatoxin B1-exo-8,9-epoxide; Aflatoxin B1 diol; Aflatoxin B1 dialdehyde; 6-[2,3-Dihydroxy-1-(hydroxymethyl)propyl]-1,2-dihydro-7-hydroxy-9-methoxy-cyclopenta[c][1]benzopyran-3,4-dione; 1,2,3,4-Tetrahydro-alpha,7-dihydroxy-beta-(hydroxymethyl)-9-methoxy-3,4-dioxocyclopenta[c][1]benzopyran-6-propanal; alpha-(1,2-Dihydroxyethyl)-1,2,3,4-tetrahydro-7-hydroxy-9-methoxy-3,4-dioxocyclopenta[c][1]benzopyran-6-acetaldehyde; Aflatoxin-M1-8,9-epoxide; Aflatoxin B1-endo-8,9-epoxide; 4-(Methylnitrosamino)-1-(1-oxido-3-pyridinyl)-1-butanone; 4-(Methylnitrosamino)-1-(3-pyridyl-N-oxide)-1-butanol; 7,12-Dimethylbenz[a]anthracene 5,6-oxide; 4-(Methylnitrosamino)-1-(3-pyridyl)-1-butanol glucuronide; NNAL-N-glucuronide; trans-5,6-Dihydro-5,6-dihydroxy-7,12-dimethylbenz[a]anthracene
